Protein glycosylation in Corythaeola cristata

Class: Protein modification. Proteins placed by automatic annotation (unreviewed entries).

Member: dolichyldiphosphatase (EC 3.6.1.43). Genes: Dolpp1 (CORCRI_R07606, A0A851LC22)
  a di-trans,poly-cis-dolichyl diphosphate + H2O = a di-trans,poly-cis-dolichyl phosphate + phosphate + H(+) [RHEA:14385]
Member: xylosylprotein 4-beta-galactosyltransferase (EC 2.4.1.133). Genes: B4galt7 (CORCRI_R02838, A0A851M3H4)
  3-O-(beta-D-xylosyl)-L-seryl-[protein] + UDP-alpha-D-galactose = 3-O-(beta-D-galactosyl-(1->4)-beta-D-xylosyl)-L-seryl-[protein] + UDP + H(+) [RHEA:15297]
Member: N-acetylgalactosaminide beta-1,3-galactosyltransferase (EC 2.4.1.122). Genes: C1galt1 (CORCRI_R03254, A0A851LJ82)
  an N-acetyl-alpha-D-galactosaminyl derivative + UDP-alpha-D-galactose = a beta-D-galactosyl-(1->3)-N-acetyl-alpha-D-galactosaminyl derivative + UDP + H(+) [RHEA:15621]
Member: alpha-1,6-mannosyl-glycoprotein 6-beta-N-acetylglucosaminyltransferase (EC 2.4.1.155). Genes: Mgat5 (CORCRI_R02364, A0A851LEM3), Mgat5b (CORCRI_R04513, A0A851LJP8)
  N(4)-{beta-D-GlcNAc-(1->2)-[beta-D-GlcNAc-(1->4)]-alpha-D-Man-(1->3)-[beta-D-GlcNAc-(1->2)-alpha-D-Man-(1->6)]-beta-D-Man-(1->4)-beta-D-GlcNAc-(1->4)-beta-D-GlcNAc}-L-asparaginyl-[protein] + UDP-N-acetyl-alpha-D-glucosamine = N(4)-{beta-D-GlcNAc-(1->2)-[beta-D-GlcNAc-(1->4)]-alpha-D-Man-(1->3)-[beta-D-GlcNAc-(1->2)-[beta-D-GlcNAc-(1->6)]-alpha-D-Man-(1->6)]-beta-D-Man-(1->4)-beta-D-GlcNAc-(1->4)-beta-D-GlcNAc}-L-asparaginyl-[protein] + UDP + H(+) [RHEA:16921]
Member: N-acetyllactosamine synthase (EC 2.4.1.90). Genes: B4galt4 (CORCRI_R04510, A0A851LCY3), B4galt1 (CORCRI_R01713, A0A851LMU5), B4galt2 (CORCRI_R09374, A0A851M3N6)
  N-acetyl-D-glucosamine + UDP-alpha-D-galactose = beta-D-galactosyl-(1->4)-N-acetyl-D-glucosamine + UDP + H(+) [RHEA:17745]
Member: dolichyl-diphosphooligosaccharide--protein glycotransferase (EC 2.4.99.18). Genes: Stt3b (CORCRI_R11471, A0A851LBW6), Stt3a (CORCRI_R00628, A0A851M4Y1)
  a di-trans,poly-cis-dolichyl diphosphooligosaccharide + L-asparaginyl-[protein] = N(4)-(oligosaccharide-(1->4)-N-acetyl-beta-D-glucosaminyl-(1->4)-N-acetyl-beta-D-glucosaminyl)-L-asparaginyl-[protein] + a di-trans,poly-cis-dolichyl diphosphate + H(+) [RHEA:22980]
Member: galactosylgalactosylxylosylprotein 3-beta-glucuronosyltransferase (EC 2.4.1.135). Genes: B3gat1_1 (CORCRI_R06390, A0A851L6J0), B3gat1_0 (CORCRI_R03804, A0A851L7L6)
  3-O-(beta-D-galactosyl-(1->3)-beta-D-galactosyl-(1->4)-beta-D-xylosyl)-L-seryl-[protein] + UDP-alpha-D-glucuronate = 3-O-(beta-D-GlcA-(1->3)-beta-D-Gal-(1->3)-beta-D-Gal-(1->4)-beta-D-Xyl)-L-seryl-[protein] + UDP + H(+) [RHEA:24168]
Member: GDP-Man:Man2GlcNAc2-PP-dolichol alpha-1,6-mannosyltransferase (EC 2.4.1.257); GDP-Man:Man1GlcNAc2-PP-dolichol alpha-1,3-mannosyltransferase (EC 2.4.1.132). Genes: Alg2 (CORCRI_R09589, A0A851LF50)
  an alpha-D-Man-(1->3)-beta-D-Man-(1->4)-beta-D-GlcNAc-(1->4)-alpha-D-GlcNAc-diphospho-di-trans,poly-cis-dolichol + GDP-alpha-D-mannose = an alpha-D-Man-(1->3)-[alpha-D-Man-(1->6)]-beta-D-Man-(1->4)-beta-D-GlcNAc-(1->4)-alpha-D-GlcNAc-diphospho-di-trans,poly-cis-dolichol + GDP + H(+) [RHEA:29519]
  a beta-D-Man-(1->4)-beta-D-GlcNAc-(1->4)-alpha-D-GlcNAc-diphospho-di-trans,poly-cis-dolichol + GDP-alpha-D-mannose = an alpha-D-Man-(1->3)-beta-D-Man-(1->4)-beta-D-GlcNAc-(1->4)-alpha-D-GlcNAc-diphospho-di-trans,poly-cis-dolichol + GDP + H(+) [RHEA:29515]
  an alpha-D-Man-(1->6)-beta-D-Man-(1->4)-beta-D-GlcNAc-(1->4)-alpha-D-GlcNAc-diphospho-di-trans,poly-cis-dolichol + GDP-alpha-D-mannose = an alpha-D-Man-(1->3)-[alpha-D-Man-(1->6)]-beta-D-Man-(1->4)-beta-D-GlcNAc-(1->4)-alpha-D-GlcNAc-diphospho-di-trans,poly-cis-dolichol + GDP + H(+) [RHEA:79027]
  a beta-D-Man-(1->4)-beta-D-GlcNAc-(1->4)-alpha-D-GlcNAc-diphospho-di-trans,poly-cis-dolichol + GDP-alpha-D-mannose = an alpha-D-Man-(1->6)-beta-D-Man-(1->4)-beta-D-GlcNAc-(1->4)-alpha-D-GlcNAc-diphospho-di-trans,poly-cis-dolichol + GDP + H(+) [RHEA:79023]
Member: GDP-Man:Man3GlcNAc2-PP-dolichol alpha-1,2-mannosyltransferase (EC 2.4.1.131). Genes: Alg11 (CORCRI_R03670, A0A851LP04)
  an alpha-D-Man-(1->3)-[alpha-D-Man-(1->6)]-beta-D-Man-(1->4)-beta-D-GlcNAc-(1->4)-alpha-D-GlcNAc-diphospho-di-trans,poly-cis-dolichol + 2 GDP-alpha-D-mannose = an alpha-D-Man-(1->2)-alpha-D-Man-(1->2)-alpha-D-Man-(1->3)-[alpha-D-Man-(1->6)]-beta-D-Man-(1->4)-beta-D-GlcNAc-(1->4)-alpha-D-GlcNAc-diphospho-di-trans,poly-cis-dolichol + 2 GDP + 2 H(+) [RHEA:29523]
Member: dolichyl-P-Man:Man5GlcNAc2-PP-dolichol alpha-1,3-mannosyltransferase (EC 2.4.1.258). Genes: Alg3_1 (CORCRI_R02470, A0A851M5V2), Alg3_0 (CORCRI_R12245, A0A851M6F7)
  an alpha-D-Man-(1->2)-alpha-D-Man-(1->2)-alpha-D-Man-(1->3)-[alpha-D-Man-(1->6)]-beta-D-Man-(1->4)-beta-D-GlcNAc-(1->4)-alpha-D-GlcNAc-diphospho-di-trans,poly-cis-dolichol + a di-trans,poly-cis-dolichyl beta-D-mannosyl phosphate = an alpha-D-Man-(1->2)-alpha-D-Man-(1->2)-alpha-D-Man-(1->3)-[alpha-D-Man-(1->3)-alpha-D-Man-(1->6)]-beta-D-Man-(1->4)-beta-D-GlcNAc-(1->4)-alpha-D-GlcNAc-diphospho-di-trans,poly-cis-dolichol + a di-trans,poly-cis-dolichyl phosphate + H(+) [RHEA:29527]
Member: dolichyl-P-Man:Man7GlcNAc2-PP-dolichol alpha-1,6-mannosyltransferase (EC 2.4.1.260). Genes: Alg12 (CORCRI_R04807, A0A851LGQ3)
  an alpha-D-Man-(1->2)-alpha-D-Man-(1->2)-alpha-D-Man-(1->3)-[alpha-D-Man-(1->2)-alpha-D-Man-(1->3)-alpha-D-Man-(1->6)]-beta-D-Man-(1->4)-beta-D-GlcNAc-(1->4)-alpha-D-GlcNAc-diphospho-di-trans,poly-cis-dolichol + a di-trans,poly-cis-dolichyl beta-D-mannosyl phosphate = an alpha-D-Man-(1->2)-alpha-D-Man-(1->2)-alpha-D-Man-(1->3)-[alpha-D-Man-(1->2)-alpha-D-Man-(1->3)-[alpha-D-Man-(1->6)]-alpha-D-Man-(1->6)]-beta-D-Man-(1->4)-beta-D-GlcNAc-(1->4)-alpha-D-GlcNAc-diphospho-di-trans,poly-cis-dolichol + a di-trans,poly-cis-dolichyl phosphate + H(+) [RHEA:29535]
Member: dolichyl-P-Glc:Man9GlcNAc2-PP-dolichol alpha-1,3-glucosyltransferase (EC 2.4.1.267). Genes: Alg6 (CORCRI_R05965, A0A851LV18)
  an alpha-D-Man-(1->2)-alpha-D-Man-(1->2)-alpha-D-Man-(1->3)-[alpha-D-Man-(1->2)-alpha-D-Man-(1->3)-[alpha-D-Man-(1->2)-alpha-D-Man-(1->6)]-alpha-D-Man-(1->6)]-beta-D-Man-(1->4)-beta-D-GlcNAc-(1->4)-alpha-D-GlcNAc-diphospho-di-trans,poly-cis-dolichol + a di-trans,poly-cis-dolichyl beta-D-glucosyl phosphate = an alpha-D-Glc-(1->3)-alpha-D-Man-(1->2)-alpha-D-Man-(1->2)-alpha-D-Man-(1->3)-[alpha-D-Man-(1->2)-alpha-D-Man-(1->3)-[alpha-D-Man-(1->2)-alpha-D-Man-(1->6)]-alpha-D-Man-(1->6)]-beta-D-Man-(1->4)-beta-D-GlcNAc-(1->4)-alpha-D-GlcNAc-diphospho-di-trans,poly-cis-dolichol + a di-trans,poly-cis-dolichyl phosphate + H(+) [RHEA:30635]
Member: glucosylceramide beta-1,4-galactosyltransferase (EC 2.4.1.274). Genes: B4galt5 (CORCRI_R05725, A0A851LQ95)
  a beta-D-glucosyl-(1<->1')-N-acylsphing-4-enine + UDP-alpha-D-galactose = a beta-D-Gal-(1->4)-beta-D-Glc-(1<->1)-Cer(d18:1(4E)) + UDP + H(+) [RHEA:31495]
Member: protein O-mannose beta-1,4-N-acetylglucosaminyltransferase (EC 2.4.1.312). Genes: Pomgnt2 (CORCRI_R00991, A0A851LE88)
  3-O-(alpha-D-mannosyl)-L-threonyl-[protein] + UDP-N-acetyl-alpha-D-glucosamine = 3-O-(N-acetyl-beta-D-glucosaminyl-(1->4)-alpha-D-mannosyl)-L-threonyl-[protein] + UDP + H(+) [RHEA:37663]
Member: polypeptide N-acetylgalactosaminyltransferase (EC 2.4.1.41). Genes: Galnt14 (CORCRI_R00410, A0A851L6X8), Galnt11 (CORCRI_R11954, A0A851L7U6), Galnt16 (CORCRI_R08473, A0A851LN18)
  L-threonyl-[protein] + UDP-N-acetyl-alpha-D-galactosamine = a 3-O-[N-acetyl-alpha-D-galactosaminyl]-L-threonyl-[protein] + UDP + H(+) [RHEA:52424]
  L-seryl-[protein] + UDP-N-acetyl-alpha-D-galactosamine = a 3-O-[N-acetyl-alpha-D-galactosaminyl]-L-seryl-[protein] + UDP + H(+) [RHEA:23956]
Member: ditrans,polycis-polyprenyl diphosphate synthase [(2E,6E)-farnesyl diphosphate specific] (EC 2.5.1.87). Genes: Nus1 (CORCRI_R11665, A0A851LAD0)
  n isopentenyl diphosphate + (2E,6E)-farnesyl diphosphate = a di-trans,poly-cis-polyprenyl diphosphate + n diphosphate [RHEA:53008]
Member: dolichyl-phosphate-mannose--protein mannosyltransferase (EC 2.4.1.109). Genes: Pomt1 (CORCRI_R12143, A0A851LMQ0)
  a di-trans,poly-cis-dolichyl beta-D-mannosyl phosphate + L-threonyl-[protein] = 3-O-(alpha-D-mannosyl)-L-threonyl-[protein] + a di-trans,poly-cis-dolichyl phosphate + H(+) [RHEA:53396]
  a di-trans,poly-cis-dolichyl beta-D-mannosyl phosphate + L-seryl-[protein] = 3-O-(alpha-D-mannosyl)-L-seryl-[protein] + a di-trans,poly-cis-dolichyl phosphate + H(+) [RHEA:17377]
Member. Genes: Pomgnt1 (CORCRI_R09804, A0A851M0K1)
  3-O-(alpha-D-mannosyl)-L-threonyl-[protein] + UDP-N-acetyl-alpha-D-glucosamine = 3-O-(N-acetyl-beta-D-glucosaminyl-(1->2)-alpha-D-mannosyl)-L-threonyl-[protein] + UDP + H(+) [RHEA:54128]
Member. Genes: Fut7 (CORCRI_R09756, A0A851M5J5)
  an N-acetyl-alpha-neuraminyl-(2->3)-beta-D-galactosyl-(1->4)-N-acetyl-beta-D-glucosaminyl derivative + GDP-beta-L-fucose = an alpha-Neu5Ac-(2->3)-beta-D-Gal-(1->4)-[alpha-L-Fuc-(1->3)]-beta-D-GlcNAc derivative + GDP + H(+) [RHEA:56076]
Member: 4-galactosyl-N-acetylglucosaminide 3-alpha-L-fucosyltransferase (EC 2.4.1.152). Genes: Fut9 (CORCRI_R12796, A0A851LXS5)
  an N-acetyl-alpha-neuraminyl-(2->3)-beta-D-galactosyl-(1->4)-N-acetyl-beta-D-glucosaminyl derivative + GDP-beta-L-fucose = an alpha-Neu5Ac-(2->3)-beta-D-Gal-(1->4)-[alpha-L-Fuc-(1->3)]-beta-D-GlcNAc derivative + GDP + H(+) [RHEA:56076]
  a beta-D-galactosyl-(1->4)-N-acetyl-beta-D-glucosaminyl derivative + GDP-beta-L-fucose = a beta-D-galactosyl-(1->4)-[alpha-L-fucosyl-(1->3)]-N-acetyl-beta-D-glucosaminyl derivative + GDP + H(+) [RHEA:14257]
  a neolactoside nLc4Cer + GDP-beta-L-fucose = a neolactoside III(3)-alpha-Fuc-nLc4Cer + GDP + H(+) [RHEA:48376]
  an alpha-Neu5Ac-(2->3)-beta-D-Gal-(1->4)-beta-D-GlcNAc-(1->3)-beta-D-Gal-(1->4)-beta-D-GlcNAc derivative + GDP-beta-L-fucose = an alpha-Neu5Ac-(2->3)-beta-D-Gal-(1->4)-beta-D-GlcNAc-(1->3)-beta-D-Gal-(1->4)-[alpha-L-Fuc-(1->3)]-beta-D-GlcNAc derivative + GDP + H(+) [RHEA:68044]
  beta-D-Gal-(1->4)-beta-D-GlcNAc-(1->3)-beta-D-Gal-(1->4)-D-Glc + GDP-beta-L-fucose = beta-D-Gal-(1->4)-[alpha-L-Fuc-(1->3)]-beta-D-GlcNAc-(1->3)-beta-D-Gal-(1->4)-D-Glc + GDP + H(+) [RHEA:77187]
  an alpha-L-Fuc-(1->2)-beta-D-Gal-(1->4)-beta-D-GlcNAc derivative + GDP-beta-L-fucose = an alpha-L-Fuc-(1->2)-beta-D-Gal-(1->4)-[alpha-L-Fuc-(1->3)]-beta-D-GlcNAc derivative + GDP + H(+) [RHEA:77191]
  alpha-N-glycoloylneuraminosyl-(2->3)-beta-D-galactosyl-(1->4)-N-acetyl-beta-D-glucosaminyl-(1->3)-beta-D-galactosyl-(1->4)-N-acetyl-beta-D-glucosaminyl-(1->3)-beta-D-galactosyl-(1->4)-beta-D-glucosyl-(1<->1')-ceramide + GDP-beta-L-fucose = alpha-N-glycoloylneuraminosyl-(2->3)-beta-D-galactosyl-(1->4)-N-acetyl-beta-D-glucosaminyl-(1->3)-beta-D-galactosyl-(1->4)-[alpha-L-fucosyl-(1->3)]-N-acetyl-beta-D-glucosaminyl-(1->3)-beta-D-galactosyl-(1->4)-beta-D-glucosyl-(1<->1')-ceramide + GDP + H(+) [RHEA:48388]
  alpha-D-galactosyl-(1->3)-beta-D-galactosyl-(1->4)-N-acetyl-beta-D-glucosaminyl-(1->3)-beta-D-galactosyl-(1->4)-beta-D-glucosyl-(1<->1')-ceramide + GDP-beta-L-fucose = a neolactoside IV(3)-alpha-Gal,III(3)-alpha-Fuc-nLc4Cer + GDP + H(+) [RHEA:48380]
Member: 4-galactosyl-N-acetylglucosaminide 3-alpha-L-fucosyltransferase (EC 2.4.1.152); 3-galactosyl-N-acetylglucosaminide 4-alpha-L-fucosyltransferase (EC 2.4.1.65). Genes: Fut3 (CORCRI_R11780, A0A851LQ55)
  an N-acetyl-alpha-neuraminyl-(2->3)-beta-D-galactosyl-(1->4)-N-acetyl-beta-D-glucosaminyl derivative + GDP-beta-L-fucose = an alpha-Neu5Ac-(2->3)-beta-D-Gal-(1->4)-[alpha-L-Fuc-(1->3)]-beta-D-GlcNAc derivative + GDP + H(+) [RHEA:56076]
  a beta-D-galactosyl-(1->4)-N-acetyl-beta-D-glucosaminyl derivative + GDP-beta-L-fucose = a beta-D-galactosyl-(1->4)-[alpha-L-fucosyl-(1->3)]-N-acetyl-beta-D-glucosaminyl derivative + GDP + H(+) [RHEA:14257]
  an alpha-Neu5Ac-(2->3)-beta-D-Gal-(1->4)-beta-D-GlcNAc-(1->3)-beta-D-Gal-(1->4)-[alpha-L-Fuc-(1->3)]-beta-D-GlcNAc derivative + GDP-beta-L-fucose = an alpha-Neu5Ac-(2->3)-beta-D-Gal-(1->4)-[alpha-L-Fuc-(1->3)]-beta-D-GlcNAc-(1->3)-beta-D-Gal-(1->4)-[alpha-L-Fuc-(1->3)]-beta-D-GlcNAc derivative + GDP + H(+) [RHEA:52864]
  beta-D-galactosyl-(1->4)-N-acetyl-D-glucosamine + GDP-beta-L-fucose = beta-D-galactosyl-(1->4)-[alpha-L-fucosyl-(1->3)]-N-acetyl-D-glucosamine + GDP + H(+) [RHEA:62824]
  a beta-D-galactosyl-(1->3)-N-acetyl-beta-D-glucosaminyl derivative + GDP-beta-L-fucose = a beta-D-galactosyl-(1->3)-[alpha-L-fucosyl-(1->4)]-N-acetyl-beta-D-glucosaminyl derivative + GDP + H(+) [RHEA:23628]
  an alpha-Neu5Ac-(2->3)-beta-D-Gal-(1->3)-D-GlcNAc derivative + GDP-beta-L-fucose = an alpha-Neu5Ac-(2->3)-beta-D-Gal-(1->3)-[alpha-L-Fuc-(1->4)]-beta-D-GlcNAc derivative + GDP + H(+) [RHEA:62904]
Member: 4-galactosyl-N-acetylglucosaminide 3-alpha-L-fucosyltransferase (EC 2.4.1.152). Genes: Fut4 (CORCRI_R00382, A0A851LDK2)
  an N-acetyl-alpha-neuraminyl-(2->3)-beta-D-galactosyl-(1->4)-N-acetyl-beta-D-glucosaminyl derivative + GDP-beta-L-fucose = an alpha-Neu5Ac-(2->3)-beta-D-Gal-(1->4)-[alpha-L-Fuc-(1->3)]-beta-D-GlcNAc derivative + GDP + H(+) [RHEA:56076]
  a beta-D-galactosyl-(1->4)-N-acetyl-beta-D-glucosaminyl derivative + GDP-beta-L-fucose = a beta-D-galactosyl-(1->4)-[alpha-L-fucosyl-(1->3)]-N-acetyl-beta-D-glucosaminyl derivative + GDP + H(+) [RHEA:14257]
  an alpha-Neu5Ac-(2->3)-beta-D-Gal-(1->4)-beta-D-GlcNAc-(1->3)-beta-D-Gal-(1->4)-beta-D-GlcNAc derivative + GDP-beta-L-fucose = an alpha-Neu5Ac-(2->3)-beta-D-Gal-(1->4)-beta-D-GlcNAc-(1->3)-beta-D-Gal-(1->4)-[alpha-L-Fuc-(1->3)]-beta-D-GlcNAc derivative + GDP + H(+) [RHEA:68044]
  an alpha-Neu5Ac-(2->3)-beta-D-Gal-(1->4)-beta-D-GlcNAc6S derivative + GDP-beta-L-fucose = an alpha-Neu5Ac-(2->3)-beta-D-Gal-(1->4)-[alpha-L-Fuc-(1->3)]-beta-D-GlcNAc6S derivative + GDP + H(+) [RHEA:62004]
Member: peptide-O-fucosyltransferase (EC 2.4.1.221). Genes: Pofut1 (CORCRI_R11608, A0A851LDT2)
  L-seryl-[protein] + GDP-beta-L-fucose = 3-O-(alpha-L-fucosyl)-L-seryl-[protein] + GDP + H(+) [RHEA:63644]
  L-threonyl-[protein] + GDP-beta-L-fucose = 3-O-(alpha-L-fucosyl)-L-threonyl-[protein] + GDP + H(+) [RHEA:70491]
Member: peptide-O-fucosyltransferase (EC 2.4.1.221). Genes: Fut10 (CORCRI_R11077, A0A851L7P8), Fut11 (CORCRI_R06352, A0A851LA47)
  L-threonyl-[protein] + GDP-beta-L-fucose = 3-O-(alpha-L-fucosyl)-L-threonyl-[protein] + GDP + H(+) [RHEA:70491]
  L-seryl-[protein] + GDP-beta-L-fucose = 3-O-(alpha-L-fucosyl)-L-seryl-[protein] + GDP + H(+) [RHEA:63644]
Member: polyprenal reductase (EC 1.3.1.94); 3-oxo-5alpha-steroid 4-dehydrogenase (NADP(+)) (EC 1.3.1.22). Genes: Srd5a3 (CORCRI_R09662, A0A851LEK6)
  a di-trans,poly-cis-dolichal + NADP(+) = a di-trans,poly-cis-polyprenal + NADPH + H(+) [RHEA:80727]
  androst-4-ene-3,17-dione + NADPH + H(+) = 5alpha-androstan-3,17-dione + NADP(+) [RHEA:50816]
  17beta-hydroxy-5alpha-androstan-3-one + NADP(+) = testosterone + NADPH + H(+) [RHEA:50820]
  a 3-oxo-5alpha-steroid + NADP(+) = a 3-oxo-Delta(4)-steroid + NADPH + H(+) [RHEA:54384]
Other members. Genes: Ext1 (CORCRI_R08329, A0A851L2Z8), Galnt17 (CORCRI_R10767, A0A851L3H6), Galnt9 (CORCRI_R10745, A0A851L7T3), Alg9 (CORCRI_R00145, A0A851LAT8), Galnt7 (CORCRI_R08155, A0A851LBT5), Galnt2 (CORCRI_R08016, A0A851LBY8), Tmtc1 (CORCRI_R01100, A0A851LCK1), Galnt15 (CORCRI_R11803, A0A851LCY8), Pomt2 (CORCRI_R08920, A0A851LD43), Galnt4 (CORCRI_R12561, A0A851LE32), B4galt3 (CORCRI_R06389, A0A851LE43), Rpn2 (CORCRI_R10612, A0A851LH17), Alg8 (CORCRI_R04308, A0A851LHT4), Ostc (CORCRI_R11960, A0A851LHX9), Galnt13 (CORCRI_R05447, A0A851LI83), Magt1_0 (CORCRI_R08378, A0A851LK67), Rpn1 (CORCRI_R06125, A0A851LP77), Ddost (CORCRI_R04153, A0A851LQQ6), Magt1_1 (CORCRI_R08584, A0A851M2D8), Dpm2 (CORCRI_R09786, A0A851M5I5), Dad1 (CORCRI_R12547, A0A851M7U8)
